# Lipopolysaccharide biosynthesis - eko
KEGG pathway eko00540
Organism: eko
Derived from the reference map by orthology, which does not show that the pathway is active here.
Class: Metabolism > Glycan biosynthesis and metabolism

[KDO2-lipid A biosynthesis, Raetz pathway, LpxL-LpxM type (module M00060, complete in this genome)]
1) UDP-N-acetyl-alpha-D-glucosamine => UDP-3-O-(3-hydroxytetradecanoyl)-N-acetylglucosamine. (3R)-3-Hydroxytetradecanoyl-[acyl-carrier protein] + UDP-N-acetyl-alpha-D-glucosamine <=> Acyl-carrier protein + UDP-3-O-(3-hydroxytetradecanoyl)-N-acetylglucosamine (R04567, EC 2.3.1.129). Catalysed by UDP-N-acetylglucosamine acyltransferase: EKO11_3737.
2) UDP-3-O-(3-hydroxytetradecanoyl)-N-acetylglucosamine => UDP-3-O-(3-hydroxytetradecanoyl)-D-glucosamine. UDP-3-O-(3-hydroxytetradecanoyl)-N-acetylglucosamine + H2O <=> UDP-3-O-(3-hydroxytetradecanoyl)-D-glucosamine + Acetate (R04587, EC 3.5.1.108). Catalysed by UDP-3-O-[3-hydroxymyristoyl] N-acetylglucosamine deacetylase: EKO11_3818.
3) UDP-3-O-(3-hydroxytetradecanoyl)-D-glucosamine => UDP-2,3-bis(3-hydroxytetradecanoyl)glucosamine. UDP-3-O-(3-hydroxytetradecanoyl)-D-glucosamine + (3R)-3-Hydroxytetradecanoyl-[acyl-carrier protein] <=> UDP-2,3-bis(3-hydroxytetradecanoyl)glucosamine + Acyl-carrier protein (R04550, EC 2.3.1.191). Catalysed by UDP-3-O-[3-hydroxymyristoyl] glucosamine N-acyltransferase: EKO11_3739.
4) UDP-2,3-bis(3-hydroxytetradecanoyl)glucosamine => Lipid X. UDP-2,3-bis(3-hydroxytetradecanoyl)glucosamine + H2O <=> UMP + Lipid X (R04549, EC 3.6.1.54). Catalysed by UDP-2,3-diacylglucosamine hydrolase: EKO11_3323.
5) UDP-2,3-bis(3-hydroxytetradecanoyl)glucosamine + Lipid X => Lipid A disaccharide. UDP-2,3-bis(3-hydroxytetradecanoyl)glucosamine + Lipid X <=> UDP + Lipid A disaccharide (R04606, EC 2.4.1.182). Catalysed by lipid-A-disaccharide synthase: EKO11_3736.
6) Lipid A disaccharide => 2,3,2'3'-Tetrakis(3-hydroxytetradecanoyl)-D-glucosaminyl-1,6-beta-D-glucosamine 1,4'-bisphosphate. ATP + Lipid A disaccharide <=> ADP + 2,3,2'3'-Tetrakis(3-hydroxytetradecanoyl)-D-glucosaminyl-1,6-beta-D-glucosamine 1,4'-bisphosphate (R04657, EC 2.7.1.130). Catalysed by tetraacyldisaccharide 4'-kinase: EKO11_2915.
7) 2,3,2'3'-Tetrakis(3-hydroxytetradecanoyl)-D-glucosaminyl-1,6-beta-D-glucosamine 1,4'-bisphosphate => 3-Deoxy-D-manno-octulosonyl-lipid IV(A). 2,3,2'3'-Tetrakis(3-hydroxytetradecanoyl)-D-glucosaminyl-1,6-beta-D-glucosamine 1,4'-bisphosphate + CMP-3-deoxy-D-manno-octulosonate <=> 3-Deoxy-D-manno-octulosonyl-lipid IV(A) + CMP (R04658, EC 2.4.99.12). Catalysed by 3-deoxy-D-manno-octulosonic-acid transferase: EKO11_0090.
8) 3-Deoxy-D-manno-octulosonyl-lipid IV(A) => KDO2-lipid IVA. 3-Deoxy-D-manno-octulosonyl-lipid IV(A) + CMP-3-deoxy-D-manno-octulosonate <=> KDO2-lipid IVA + CMP (R05074, EC 2.4.99.13). Catalysed by 3-deoxy-D-manno-octulosonic-acid transferase: EKO11_0090.
9) KDO2-lipid IVA => Lauroyl-KDO2-lipid IV(A). Dodecanoyl-[acyl-carrier protein] + KDO2-lipid IVA <=> Lauroyl-KDO2-lipid IV(A) + Acyl-carrier protein (R05146, EC 2.3.1.241). Catalysed by Kdo2-lipid IVA lauroyltransferase/acyltransferase: EKO11_2779.
10) Lauroyl-KDO2-lipid IV(A) => KDO2-lipid A. Tetradecanoyl-[acp] + Lauroyl-KDO2-lipid IV(A) <=> KDO2-lipid A + Acyl-carrier protein (R05075, EC 2.3.1.243). Catalysed by lauroyl-Kdo2-lipid IVA myristoyltransferase: EKO11_1914.

[Further reactions]
  1-Dephospho-KDO2-lipid A => 1-PEtN-KDO2-lipid A. Phosphatidylethanolamine + 1-Dephospho-KDO2-lipid A <=> Diacylglycerol + 1-PEtN-KDO2-lipid A (R12202, EC 2.7.8.43). Catalysed by lipid A ethanolaminephosphotransferase: EKO11_4205.
  Undecaprenyl phosphate alpha-L-Ara4N + 2,3,2'3'-Tetrakis(3-hydroxytetradecanoyl)-D-glucosaminyl-1,6-beta-D-glucosamine 1,4'-bisphosphate => Lipid IIA. Undecaprenyl phosphate alpha-L-Ara4N + 2,3,2'3'-Tetrakis(3-hydroxytetradecanoyl)-D-glucosaminyl-1,6-beta-D-glucosamine 1,4'-bisphosphate <=> Lipid IIA + di-trans,poly-cis-Undecaprenyl phosphate (R09773, EC 2.4.2.43). Catalysed by 4-amino-4-deoxy-L-arabinose transferase: EKO11_1507.
  Lipid IIA => Lipid IIB. Palmitoylphosphatidylcholine + Lipid IIA <=> 2-Acyl-sn-glycero-3-phosphocholine + Lipid IIB (R12206, EC 2.3.1.251). Catalysed by lipid IVA palmitoyltransferase: EKO11_3243.
  2,3,2'3'-Tetrakis(3-hydroxytetradecanoyl)-D-glucosaminyl-1,6-beta-D-glucosamine 1,4'-bisphosphate => Lipid IVB. Palmitoylphosphatidylcholine + 2,3,2'3'-Tetrakis(3-hydroxytetradecanoyl)-D-glucosaminyl-1,6-beta-D-glucosamine 1,4'-bisphosphate <=> 2-Acyl-sn-glycero-3-phosphocholine + Lipid IVB (R12187, EC 2.3.1.251). Catalysed by lipid IVA palmitoyltransferase: EKO11_3243.
  Undecaprenyl phosphate alpha-L-Ara4N + Lipid IVB => Lipid IIB. Undecaprenyl phosphate alpha-L-Ara4N + Lipid IVB <=> Lipid IIB + di-trans,poly-cis-Undecaprenyl phosphate (R12207, EC 2.4.2.43). Catalysed by 4-amino-4-deoxy-L-arabinose transferase: EKO11_1507.
  Deacyl-lipid IVA => Deacyl-lipid IVB. Palmitoylphosphatidylcholine + Deacyl-lipid IVA <=> 2-Acyl-sn-glycero-3-phosphocholine + Deacyl-lipid IVB (R12200, EC 2.3.1.251). Catalysed by lipid IVA palmitoyltransferase: EKO11_3243.
  KDO2-lipid IVA => (9Z)-Hexadec-9-enoyl-KDO2-lipid IV(A). Hexadecenoyl-[acyl-carrier protein] + KDO2-lipid IVA <=> (9Z)-Hexadec-9-enoyl-KDO2-lipid IV(A) + Acyl-carrier protein (R10906, EC 2.3.1.242). Catalysed by KDO2-lipid IV(A) palmitoleoyltransferase: EKO11_1340.
  (9Z)-Hexadec-9-enoyl-KDO2-lipid IV(A) => Palmitoleoyl-myristoyl-KDO2-lipid A. Tetradecanoyl-[acp] + (9Z)-Hexadec-9-enoyl-KDO2-lipid IV(A) <=> Palmitoleoyl-myristoyl-KDO2-lipid A + Acyl-carrier protein (R12197, EC 2.3.1.243). Catalysed by lauroyl-Kdo2-lipid IVA myristoyltransferase: EKO11_1914.
  Undecaprenyl phosphate alpha-L-Ara4N + KDO2-lipid A => alpha-Kdo-(2->4)-alpha-Kdo-(2->6)-[4-P-L-Ara4N]-lipid A. KDO2-lipid A + Undecaprenyl phosphate alpha-L-Ara4N <=> alpha-Kdo-(2->4)-alpha-Kdo-(2->6)-[4-P-L-Ara4N]-lipid A + di-trans,poly-cis-Undecaprenyl phosphate (R09781, EC 2.4.2.43). Catalysed by 4-amino-4-deoxy-L-arabinose transferase: EKO11_1507.
  KDO2-lipid A => KDO2-lipid A 1-diphosphate. di-trans,poly-cis-Undecaprenyl diphosphate + KDO2-lipid A <=> di-trans,poly-cis-Undecaprenyl phosphate + KDO2-lipid A 1-diphosphate (R11186, EC 2.7.4.29). Catalysed by Kdo2-lipid A phosphotransferase: EKO11_1579.
  KDO2-lipid A => PEtN-KDO2-lipid A. Phosphatidylethanolamine + KDO2-lipid A <=> 1,2-Diacyl-sn-glycerol + PEtN-KDO2-lipid A (R11204, EC 2.7.8.42). Catalysed by KDO II ethanolaminephosphotransferase: EKO11_0187.
  KDO2-lipid A => KDO2-lipid A 1-(2-aminoethyl diphosphate). Phosphatidylethanolamine + KDO2-lipid A <=> Diacylglycerol + KDO2-lipid A 1-(2-aminoethyl diphosphate) (R11555, EC 2.7.8.43). Catalysed by lipid A ethanolaminephosphotransferase: EKO11_4205.
  KDO2-lipid A 1-(2-aminoethyl diphosphate) => KDO2-lipid A 1,4'-bis(2-aminoethyl diphosphate). Phosphatidylethanolamine + KDO2-lipid A 1-(2-aminoethyl diphosphate) <=> Diacylglycerol + KDO2-lipid A 1,4'-bis(2-aminoethyl diphosphate) (R11557, EC 2.7.8.43). Catalysed by lipid A ethanolaminephosphotransferase: EKO11_4205.
  KDO2-lipid A => C16-KDO2-lipid A. Palmitoylphosphatidylcholine + KDO2-lipid A <=> 2-Acyl-sn-glycero-3-phosphocholine + C16-KDO2-lipid A (R12211, EC 2.3.1.251). Catalysed by lipid IVA palmitoyltransferase: EKO11_3243.
  D-Arabinose 5-phosphate => 3-Deoxy-D-manno-octulosonate 8-phosphate. 3-Deoxy-D-manno-octulosonate 8-phosphate + Orthophosphate <=> Phosphoenolpyruvate + D-Arabinose 5-phosphate + H2O (R03254, EC 2.5.1.55). Catalysed by 2-dehydro-3-deoxyphosphooctonate aldolase (KDO 8-P synthase): EKO11_2639.
  3-Deoxy-D-manno-octulosonate 8-phosphate => 3-Deoxy-D-manno-octulosonate. 3-Deoxy-D-manno-octulosonate 8-phosphate + H2O <=> 3-Deoxy-D-manno-octulosonate + Orthophosphate (R03350, EC 3.1.3.45). Catalysed by 3-deoxy-D-manno-octulosonate 8-phosphate phosphatase (KDO 8-P phosphatase): EKO11_0520.
  3-Deoxy-D-manno-octulosonate => CMP-3-deoxy-D-manno-octulosonate. CTP + 3-Deoxy-D-manno-octulosonate <=> Diphosphate + CMP-3-deoxy-D-manno-octulosonate (R03351, EC 2.7.7.38). Catalysed by 3-deoxy-manno-octulosonate cytidylyltransferase (CMP-KDO synthetase): EKO11_2912.
  Sedoheptulose 7-phosphate <=> D-glycero-beta-D-manno-Heptose 7-phosphate (R05645, EC 5.3.1.28). Catalysed by D-sedoheptulose 7-phosphate isomerase: EKO11_3679.
  D-glycero-beta-D-manno-Heptose 7-phosphate => D-glycero-beta-D-manno-Heptose 1,7-bisphosphate. ATP + D-glycero-beta-D-manno-Heptose 7-phosphate <=> ADP + D-glycero-beta-D-manno-Heptose 1,7-bisphosphate (R05646, EC 2.7.1.167). Catalysed by D-beta-D-heptose 7-phosphate kinase / D-beta-D-heptose 1-phosphate adenosyltransferase: EKO11_0666.
  D-glycero-beta-D-manno-Heptose 1,7-bisphosphate => D-glycero-beta-D-manno-Heptose 1-phosphate. D-glycero-beta-D-manno-Heptose 1,7-bisphosphate + H2O <=> D-glycero-beta-D-manno-Heptose 1-phosphate + Orthophosphate (R05647, EC 3.1.3.82). Catalysed by D-glycero-D-manno-heptose 1,7-bisphosphate phosphatase: EKO11_3717.
  D-glycero-beta-D-manno-Heptose 1-phosphate => ADP-D-glycero-beta-D-manno-heptose. ATP + D-glycero-beta-D-manno-Heptose 1-phosphate <=> Diphosphate + ADP-D-glycero-beta-D-manno-heptose (R05644, EC 2.7.7.70). Catalysed by D-beta-D-heptose 7-phosphate kinase / D-beta-D-heptose 1-phosphate adenosyltransferase: EKO11_0666.
  ADP-D-glycero-beta-D-manno-heptose <=> ADP-L-glycero-beta-D-manno-heptose (R05176, EC 5.1.3.20). Catalysed by ADP-L-glycero-D-manno-heptose 6-epimerase: EKO11_0102.
  Sedoheptulose 7-phosphate <=> D-glycero-alpha-D-manno-Heptose 7-phosphate (R09769, EC 5.3.1.28). Catalysed by D-sedoheptulose 7-phosphate isomerase: EKO11_3679.
  D-glycero-alpha-D-manno-Heptose 1,7-bisphosphate => D-glycero-alpha-D-manno-Heptose 1-phosphate. D-glycero-alpha-D-manno-Heptose 1,7-bisphosphate + H2O <=> D-glycero-alpha-D-manno-Heptose 1-phosphate + Orthophosphate (R09771, EC 3.1.3.83). Catalysed by D-glycero-D-manno-heptose 1,7-bisphosphate phosphatase: EKO11_3717.
  Octadecanoyl-[acyl-carrier protein] + H. pylori KDO2-lipid IVA <=> Stearoyl-KDO2-lipid IVA + Acyl-carrier protein (R12193, EC 2.3.1.-). Catalysed by Kdo2-lipid IVA lauroyltransferase/acyltransferase: EKO11_2779.
  D-Arabinose 5-phosphate <=> D-Ribulose 5-phosphate (R01530, EC 5.3.1.13). Catalysed by arabinose-5-phosphate isomerase: EKO11_0521.
  3-Deoxy-D-manno-octulosonyl-lipid IV(A) + CMP-3-deoxy-D-manno-octulosonate <=> Di[3-deoxy-D-manno-octulosonyl]-lipid IV(A) + CMP (R06285, EC 2.4.99.13). Catalysed by 3-deoxy-D-manno-octulosonic-acid transferase: EKO11_0090.

[Other genes on the map]
  EKO11_0100: lipopolysaccharide heptosyltransferase I [K02841; EC 2.4.99.23]
  EKO11_0101: lipopolysaccharide heptosyltransferase II [K02843; EC 2.4.99.24]
  EKO11_0093: putative LPS biosynthesis enzyme [K02848; EC 2.7.1.235]
  EKO11_4357: sulfatase [K19353; EC 2.7.8.-]
  EKO11_0091: lipopolysaccharide heptosyltransferase III [K02849; EC 2.4.99.25]
  EKO11_0105: glycosyl transferase family 2 [K19354; EC 2.4.1.-]
  EKO11_0096: lipopolysaccharide core biosynthesis protein [K02850; EC 2.7.1.-]
  EKO11_0092: glycosyl transferase group 1 [K02844; EC 2.4.1.-]
  EKO11_0094: Lipopolysaccharide 3-alpha-galactosyltransferase [K03275; EC 2.4.1.-]
  EKO11_0098: glycosyl transferase family 2 [K12983; EC 2.4.1.-]
  EKO11_0095: Lipopolysaccharide glucosyltransferase I [K03276; EC 2.4.1.-]
  EKO11_0097: Lipopolysaccharide glucosyltransferase I [K12985; EC 2.4.1.-]
  EKO11_0099: O-antigen polymerase [K02847; EC 2.4.99.26]

[Modules complete in this genome]
  KDO2-lipid A biosynthesis, Raetz pathway, LpxL-LpxM type (M00060)
